Gut microbiome atlas model msp_0439: Aminoacyl-tRNA biosynthesis
Organism: unclassified Alistipes (metagenomic species pangenome msp_0439)
15 reactions.
The model file names no subsystems; reactions are grouped by the subsystem or pathway that their identifiers have in BiGG, VMH, KEGG or MetaCyc, so a group may be only a fragment of its pathway.

reaction | equation | compartment | EC | gene rule | PMID
L-Tyrosine:tRNA(Tyr) ligase (AMP-forming) | ATP + H+ + L-Tyrosine + tRNA(Tyr) => PPi + AMP + L-Tyrosyl-tRNA(Tyr) | cytosol | 6.1.1.1 | - | -
L-Alanine:tRNA(Ala) ligase (AMP-forming) | ATP + L-Alanine + H+ + tRNA(Ala) => PPi + AMP + L-Alanyl-tRNA | cytosol | 6.1.1.7 | - | -
L-Arginine:tRNA(Arg) ligase (AMP-forming) | ATP + L-Arginine + H+ + tRNA(Arg) => PPi + AMP + L-Arginyl-tRNA | cytosol | 6.1.1.19 | - | -
L-Cysteine:tRNA(Cys) ligase (AMP-forming) | ATP + H+ + L-Cysteine + tRNA(Cys) => PPi + AMP + L-Cysteinyl-tRNA(Cys) | cytosol | 6.1.1.16 | - | -
L-Glutamine:tRNA(Gln) ligase (AMP-forming) | ATP + L-Glutamine + H+ + tRNA(Gln) => PPi + AMP + Gln-tRNA(Gln) | cytosol | 6.1.1.18 | - | -
Glycine:tRNA(Gly) ligase (AMP-forming) | ATP + Glycine + H+ + tRNA(Gly) => PPi + AMP + Glycyl-tRNA(Gly) | cytosol | 6.1.1.14 | - | -
L-Histidine:tRNA(His) ligase (AMP-forming) | ATP + H+ + L-Histidine + tRNA(His) => PPi + AMP + L-Histidyl-tRNA(His) | cytosol | 6.1.1.21 | - | -
L-Isoleucine:tRNA(Ile) ligase (AMP-forming) | ATP + H+ + L-Isoleucine + tRNA(Ile) => PPi + AMP + L-Isoleucyl-tRNA(Ile) | cytosol | 6.1.1.5 | - | -
L-Leucine:tRNA(Leu) ligase (AMP-forming) | ATP + H+ + L-Leucine + tRNA(Leu) => PPi + AMP + L-Leucyl-tRNA | cytosol | 6.1.1.4 | - | -
L-Methionine:tRNAMet ligase (AMP-forming) | ATP + L-Methionine + H+ + tRNA(Met) => PPi + AMP + L-Methionyl-tRNA | cytosol | 6.1.1.10 | - | -
L-Phenylalanine:tRNA(Ala) ligase (AMP-forming) | ATP + L-Phenylalanine + H+ + tRNA(Phe) => PPi + AMP + L-Phenylalanyl-tRNA(Phe) | cytosol | 6.1.1.20 | - | -
L-Proline:tRNA(Pro) ligase (AMP-forming) | ATP + H+ + L-Proline + tRNA(Pro) => PPi + AMP + L-Prolyl-tRNA(Pro) | cytosol | 6.1.1.15 | - | -
L-Threonine:tRNA(Thr) ligase (AMP-forming) | ATP + L-Threonine + tRNA(Thr) => PPi + AMP + L-Threonyl-tRNA(Thr) | cytosol | 6.1.1.3 | - | -
L-Tryptophan -tRNA(Trp) ligase (AMP-forming) | ATP + L-Tryptophan + H+ + tRNA(Trp) => PPi + AMP + L-Tryptophanyl-tRNA(Trp) | cytosol | 6.1.1.2 | - | -
L-Valine:tRNAVal ligase (AMP-forming) | ATP + H+ + L-Valine + tRNA(Val) => PPi + AMP + L-Valyl-tRNA(Val) | cytosol | 6.1.1.9 | - | -